# Protein homeostasis > ubiquitin-proteasome system > ubiquitin-fold protein conjugation > RUB/NEDD8 conjugation (neddylation)

Organism: Oryza brachyantha
Source: MapMan bin assignment (PLAZA 5.0)

Protein homeostasis > ubiquitin-proteasome system > ubiquitin-fold protein conjugation > RUB/NEDD8 conjugation (neddylation) > ubiquitin-fold protein (RUB) (2):
LOC102715766, LOC102715968

Protein homeostasis > ubiquitin-proteasome system > ubiquitin-fold protein conjugation > RUB/NEDD8 conjugation (neddylation) > RUB activating E1 heterodimer (2):
LOC102712903, LOC102706977

Protein homeostasis > ubiquitin-proteasome system > ubiquitin-fold protein conjugation > RUB/NEDD8 conjugation (neddylation) > RUB conjugation E2 protein (RCE1) (3):
- OB09G13580
- LOC102715043 (NEDD8-conjugating enzyme Ubc12-like)
- LOC102717431 (NEDD8-conjugating enzyme Ubc12)

Protein homeostasis > ubiquitin-proteasome system > ubiquitin-fold protein conjugation > RUB/NEDD8 conjugation (neddylation) > RUB ligase E3 activities (3):
- LOC102703222 (DCN1-like protein 2)
- LOC102707436 (RING-box protein 1A-like)
- LOC102714616 (RING-box protein 1)

Identifier: 19.2.2.3
Parent bin: Protein homeostasis > ubiquitin-proteasome system > ubiquitin-fold protein conjugation
Child terms with annotated genes: Protein homeostasis > ubiquitin-proteasome system > ubiquitin-fold protein conjugation > RUB/NEDD8 conjugation (neddylation) > ubiquitin-fold protein (RUB) (2); Protein homeostasis > ubiquitin-proteasome system > ubiquitin-fold protein conjugation > RUB/NEDD8 conjugation (neddylation) > RUB activating E1 heterodimer (2); Protein homeostasis > ubiquitin-proteasome system > ubiquitin-fold protein conjugation > RUB/NEDD8 conjugation (neddylation) > RUB conjugation E2 protein (RCE1) (3); Protein homeostasis > ubiquitin-proteasome system > ubiquitin-fold protein conjugation > RUB/NEDD8 conjugation (neddylation) > RUB ligase E3 activities (3)
